Urea degradation in Gaeumannomyces tritici R3-111a-1

Class: Nitrogen metabolism. Proteins placed by automatic annotation (unreviewed entries).

Sub-pathway: CO(2) and NH(3) from urea (urease route)
Step 1 of 1: urease (EC 3.5.1.5). Genes: 20348262 (J3P2Q9)
  urea + 2 H2O + H(+) = hydrogencarbonate + 2 NH4(+) [RHEA:20557]
